Organism: Hordeum vulgare
Source: MapMan bin assignment (PLAZA 5.0)

Genes assigned to this bin (2):
- Horvu_MOREX_6H01G251500
- Horvu_MOREX_7H01G525800

MapMan bin: Cell wall organisation > cutin and suberin > biosynthesis regulation > transcription factor (SHN)
Identifier: 21.9.3.1
Parent bin: Cell wall organisation > cutin and suberin > biosynthesis regulation
